Glycosylphosphatidylinositol-anchor biosynthesis in Bipolaris maydis C5

Class: Glycolipid biosynthesis. Proteins placed by automatic annotation (unreviewed entries).

Other members. Genes: COCHEDRAFT_1023259 (M2SRQ0), COCHEDRAFT_1177782 (M2SWR2), COCHEDRAFT_1178418 (M2SXH2), COCHEDRAFT_1116440 (M2TXH7), COCHEDRAFT_1173441 (M2U0C3), COCHEDRAFT_1021929 (M2U781), COCHEDRAFT_1204545 (M2U820), COCHEDRAFT_1152606 (M2U871), COCHEDRAFT_1197885 (M2UGC0), COCHEDRAFT_1185004 (M2UIB1), COCHEDRAFT_1111111 (M2UIX2), COCHEDRAFT_1227320 (M2UJC4), COCHEDRAFT_1100837 (M2UVU8), COCHEDRAFT_1170777 (M2UZZ3), COCHEDRAFT_1170881 (M2V046), COCHEDRAFT_1189478 (M2V8Y1)
